Coenzyme F0 biosynthesis in Mycobacterium shimoidei

Class: Cofactor biosynthesis. Proteins placed by automatic annotation (unreviewed entries).

Member: 5-amino-6-(D-ribitylamino)uracil--L-tyrosine 4-hydroxyphenyl transferase (EC 2.5.1.147); 7,8-didemethyl-8-hydroxy-5-deazariboflavin synthase (EC 4.3.1.32). Genes: MSP7336_02319 (A0A375YYS2)
  5-amino-6-(D-ribitylamino)uracil + L-tyrosine + S-adenosyl-L-methionine = 5-amino-5-(4-hydroxybenzyl)-6-(D-ribitylimino)-5,6-dihydrouracil + 2-iminoacetate + 5'-deoxyadenosine + L-methionine + H(+) [RHEA:55200]
  5-amino-5-(4-hydroxybenzyl)-6-(D-ribitylimino)-5,6-dihydrouracil + S-adenosyl-L-methionine = 7,8-didemethyl-8-hydroxy-5-deazariboflavin + 5'-deoxyadenosine + L-methionine + NH4(+) + H(+) [RHEA:55204]
